Organism: Trifolium pratense

Inferred computationally, by protein orthology, from the curated rice pathway; names of forms and residue numbers follow that pathway's proteins.

Steps, following the curated links (steps without a link are placed after those that make their inputs):

Reaction 1: G3P from DHAP
DHAP + H+ + NAD(P)H => G3P + NAD(P)+
Takes place in: cytosol
Where:
  DHAP = glycerone phosphate(2-)
  G3P = sn-glycerol 3-phosphate(2-)

Reaction 2: Synthesis of 1-acyl-sn-glycerol-3-phosphate
G3P + acyl-CoA => 1-acyl LPA + CoA-SH
Takes place in: cytosol
Enzyme or catalyst: Tp57577_TGAC_v2_gene31486 [endoplasmic reticulum membrane], glycerol-3-phosphate O-acyltransferase activity (EC 2.3.1.15)
Where:
  1-acyl LPA = 1-acyl-sn-glycerol 3-phosphate
  CoA-SH = coenzyme A(4-)

Reaction 3: Synthesis of phosphatidic acid
1-acyl LPA + acyl-CoA => PA + CoA-SH
Takes place in: cytosol
Enzyme or catalyst: Homologues of 1-acylglycerol-3-phosphate acyltransferase [endoplasmic reticulum membrane], 1-acylglycerol-3-phosphate O-acyltransferase activity (EC 2.3.1.51)
Where:
  PA = phosphatidate(2-)
  Homologues of 1-acylglycerol-3-phosphate acyltransferase = any of Tp57577_TGAC_v2_gene6899, Tp57577_TGAC_v2_gene3420, Tp57577_TGAC_v2_gene29923
Leads to: step 4

Reaction 4: CDP-DAG synthesis
CTP [cytosol] + PA [cytosol] => CDP-DAG [endoplasmic reticulum membrane] + PPi [cytosol]
Enzyme or catalyst: Homologues of phosphatidate cytidylyltransferase [endoplasmic reticulum membrane], phosphatidate cytidylyltransferase activity (EC 2.7.7.41)
Where:
  CDP-DAG = CDP-diacylglycerol(2-)
  Homologues of phosphatidate cytidylyltransferase = any of Tp57577_TGAC_v2_gene1084, Tp57577_TGAC_v2_gene35355, Tp57577_TGAC_v2_gene13106
Leads to: step 5
Leads on, in another pathway, to: CDP-diacylglycerol+glycerol-3-phosphate-->phosphatidylglycerol phosphate+CMP

Reaction 5: Synthesis of phosphatidylserine
L-Ser [cytosol] + CDP-DAG [endoplasmic reticulum membrane] => CMP [cytosol] + PS [endoplasmic reticulum membrane]
Enzyme or catalyst: Tp57577_TGAC_v2_gene4874 [endoplasmic reticulum membrane], CDP-diacylglycerol-serine O-phosphatidyltransferase activity (EC 2.7.8.8)
Where:
  L-Ser = L-serine zwitterion
  CMP = cytidine 5'-monophosphate(2-)
  PS = 3-sn-phosphatidyl-L-serine

Reaction 6: Decarboxylation of phosphatidylserine
PS [mitochondrial inner membrane] => PE [mitochondrial inner membrane] + CO2 [mitochondrial matrix]
Enzyme or catalyst: Phosphatidylserine decarboxylase [mitochondrial inner membrane], phosphatidylserine decarboxylase activity (EC 4.1.1.65)
Where:
  PE = phosphatidylethanolamine zwitterion
  Phosphatidylserine decarboxylase = any of LOC123911394, Tp57577_TGAC_v2_gene19731

Reaction 7: Synthesis of 1-acyl-sn-glycerol-3-phosphate
acyl-CoA [chloroplast stroma] + G3P [chloroplast stroma] => 1-acyl-sn-glycerol-3-phosphate [chloroplast envelope] + CoA-SH [chloroplast stroma]
Enzyme or catalyst: Tp57577_TGAC_v2_gene19434 [chloroplast stroma], glycerol-3-phosphate O-acyltransferase activity (EC 2.3.1.15)

Reaction 8: Synthesis of phosphatidic acid
1-acyl-sn-glycerol-3-phosphate [chloroplast envelope] + acyl-CoA [chloroplast stroma] => PA [chloroplast envelope] + CoA-SH [chloroplast stroma]
Enzyme or catalyst: 1-acylglycerol-3-phosphate O-acyltransferase [chloroplast envelope], 1-acylglycerol-3-phosphate O-acyltransferase activity (EC 2.3.1.51)
Where:
  1-acylglycerol-3-phosphate O-acyltransferase = any of LOC123895572, Homologues of 1-acylglycerol-3-phosphate acyltransferase

Reaction 9: DHAP from G3P
G3P + NAD(P)+ => DHAP + H+ + NAD(P)H
Takes place in: cytosol
Enzyme or catalyst: Homologues of Glycerol-3-phosphate dehydrogenase, glycerol-3-phosphate dehydrogenase [NAD(P)+] activity (EC 1.1.1.94)
Where:
  Homologues of Glycerol-3-phosphate dehydrogenase = any of Tp57577_TGAC_v2_gene1131, Tp57577_TGAC_v2_gene21634

Members (16): LOC123895572, LOC123911394, Tp57577_TGAC_v2_gene1084, Tp57577_TGAC_v2_gene1131, Tp57577_TGAC_v2_gene13106, Tp57577_TGAC_v2_gene15732, Tp57577_TGAC_v2_gene19434, Tp57577_TGAC_v2_gene19731, Tp57577_TGAC_v2_gene21634, Tp57577_TGAC_v2_gene28049, Tp57577_TGAC_v2_gene29923, Tp57577_TGAC_v2_gene31486, Tp57577_TGAC_v2_gene3420, Tp57577_TGAC_v2_gene35355, Tp57577_TGAC_v2_gene4874, Tp57577_TGAC_v2_gene6899

Name of the pathway: Phospholipid biosynthesis I
Plant Reactome R-TPR-1119402; GO: phospholipid biosynthetic process (GO:0008654)

Part of: Fatty acid and lipid metabolism